Thiamine diphosphate biosynthesis in Gallibacterium salpingitidis

Class: Cofactor biosynthesis. Proteins placed by automatic annotation (unreviewed entries).

Sub-pathway: 4-methyl-5-(2-phosphoethyl)-thiazole from 5-(2-hydroxyethyl)-4-methylthiazole
Step 1 of 1: hydroxyethylthiazole kinase (EC 2.7.1.50). Genes: thiM (QS62_02065, A0A1A7P3Q5)
  5-(2-hydroxyethyl)-4-methylthiazole + ATP = 4-methyl-5-(2-phosphooxyethyl)-thiazole + ADP + H(+) [RHEA:24212]

Sub-pathway: thiamine phosphate from 4-amino-2-methyl-5-diphosphomethylpyrimidine and 4-methyl-5-(2-phosphoethyl)-thiazole
Step 1 of 1: thiamine phosphate synthase (EC 2.5.1.3). Genes: thiE (QS62_02055, A0A1A7P082)
  2-(2-carboxy-4-methylthiazol-5-yl)ethyl phosphate + 4-amino-2-methyl-5-(diphosphooxymethyl)pyrimidine + 2 H(+) = thiamine phosphate + CO2 + diphosphate [RHEA:47848]
  4-methyl-5-(2-phosphooxyethyl)-thiazole + 4-amino-2-methyl-5-(diphosphooxymethyl)pyrimidine + H(+) = thiamine phosphate + diphosphate [RHEA:22328]
  2-[(2R,5Z)-2-carboxy-4-methylthiazol-5(2H)-ylidene]ethyl phosphate + 4-amino-2-methyl-5-(diphosphooxymethyl)pyrimidine + 2 H(+) = thiamine phosphate + CO2 + diphosphate [RHEA:47844]

Sub-pathway: thiamine diphosphate from thiamine phosphate
Step 1 of 1: thiamine-phosphate kinase (EC 2.7.4.16). Genes: thiL (QS62_09210, A0A1A7NQ51)
  thiamine phosphate + ATP = thiamine diphosphate + ADP [RHEA:15913]

Not placed at a step:
Member: tRNA uracil 4-sulfurtransferase (EC 2.8.1.4). Genes: thiI (QS62_11285, A0A1A7NP80)
  [ThiI sulfur-carrier protein]-S-sulfanyl-L-cysteine + a uridine in tRNA + 2 reduced [2Fe-2S]-[ferredoxin] + ATP + H(+) = [ThiI sulfur-carrier protein]-L-cysteine + a 4-thiouridine in tRNA + 2 oxidized [2Fe-2S]-[ferredoxin] + AMP + diphosphate [RHEA:24176]
  [ThiS sulfur-carrier protein]-C-terminal Gly-Gly-AMP + S-sulfanyl-L-cysteinyl-[cysteine desulfurase] + AH2 = [ThiS sulfur-carrier protein]-C-terminal-Gly-aminoethanethioate + L-cysteinyl-[cysteine desulfurase] + A + AMP + 2 H(+) [RHEA:43340]
Member: aminopyrimidine aminohydrolase (EC 3.5.99.2). Genes: QS62_02075 (A0A1A7P2A2)
  4-amino-5-aminomethyl-2-methylpyrimidine + H2O = 4-amino-5-hydroxymethyl-2-methylpyrimidine + NH4(+) [RHEA:31799]
  thiamine + H2O = 5-(2-hydroxyethyl)-4-methylthiazole + 4-amino-5-hydroxymethyl-2-methylpyrimidine + H(+) [RHEA:17509]
Other members. Genes: QS62_02060 (A0A1A7P1J6)
